Organism: Medicago truncatula
Source: MapMan bin assignment (PLAZA 5.0)

Genes assigned to this bin (2):
- Medtr4g094430
- Medtr2g032060

MapMan bin: Cell cycle organisation > cell cycle control > cyclin-dependent regulation > cyclin-dependent protein kinase complex > catalytic component CDKA
Identifier: 13.1.1.2.1
Parent bin: Cell cycle organisation > cell cycle control > cyclin-dependent regulation > cyclin-dependent protein kinase complex
